Guanine degradation in Vibrio rumoiensis 1S-45

Class: Purine metabolism. Proteins placed by automatic annotation (unreviewed entries).

Sub-pathway: xanthine from guanine
Step 1 of 1: guanine deaminase (EC 3.5.4.3). Genes: A1QC_11435 (A0A1E5E0N9)
  guanine + H2O + H(+) = xanthine + NH4(+) [RHEA:14665]
